One subsystem of AGORA2 Paeniclostridium sordellii R29426, a genome-scale metabolic model of Paeniclostridium sordellii R29426, version 2.01: 9 reactions and 10 genes.
Reactions are grouped by the subsystem they have in other AGORA2 strains.

1. NAD Kinase, EC 2.7.1.23
   ATP + NAD+ -> ADP + H+ + NADP+  (cytoplasm)
   Genes: Paeniclostridium_sordellii_R29426__.RAST.CDS.1820

2. NAD kinase (dTTP), EC 2.7.1.23
   dTTP + NAD+ -> dTDP + H+ + NADP+  (cytoplasm)
   Genes: Paeniclostridium_sordellii_R29426__.RAST.CDS.1820

3. Purine-Nucleoside Phosphorylase, EC 2.4.2.-, 2.4.2.1
   phosphate + N-Ribosylnicotinamide <-> H+ + Nicotinamide + alpha-D-Ribose 1-phosphate  (cytoplasm)
   Genes: Paeniclostridium_sordellii_R29426__.RAST.CDS.484 or Paeniclostridium_sordellii_R29426__.RAST.CDS.286 or Paeniclostridium_sordellii_R29426__.RAST.CDS.1487 or Paeniclostridium_sordellii_R29426__.RAST.CDS.2559

4. nicotinamidase, EC 3.5.1.19
   H2O + Nicotinamide -> Nicotinate + Ammonium  (cytoplasm)
   Genes: Paeniclostridium_sordellii_R29426__.RAST.CDS.2208

5. NAPRTase, EC 2.4.2.11
   H+ + Nicotinate + 5-Phospho-alpha-D-ribose 1-diphosphate -> Nicotinate D-ribonucleotide + Diphosphate  (cytoplasm)
   Genes: Paeniclostridium_sordellii_R29426__.RAST.CDS.3691

6. Nicotinate-Nucleotide Adenylyltransferase, EC 2.7.7.1, 2.7.7.18
   ATP + H+ + Nicotinate D-ribonucleotide -> Deamino-NAD+ + Diphosphate  (cytoplasm)
   Genes: Paeniclostridium_sordellii_R29426__.RAST.CDS.1750

7. NAD synthase (nh3), EC 6.3.1.5, 6.3.5.1
   ATP + Deamino-NAD+ + Ammonium -> AMP + H+ + NAD+ + Diphosphate  (cytoplasm)
   Genes: Paeniclostridium_sordellii_R29426__.RAST.CDS.3013

8. Nicotinate-nucleotide dimethylbenzimidazole phosphoribosyltransferase, EC 2.4.2.21
   5,6-Dimethylbenzimidazole + Nicotinate D-ribonucleotide -> N1-(5-Phospho-alpha-D-ribosyl)-5,6-dimethylbenzimidazole + H+ + Nicotinate  (cytoplasm)
   Genes: Paeniclostridium_sordellii_R29426__.RAST.CDS.1920

9. nucleotide phosphatase, EC 2.4.2.1
   H+ + Nicotinate + alpha-D-Ribose 1-phosphate <-> Nicotinate D-ribonucleoside + phosphate  (cytoplasm)
   Genes: Paeniclostridium_sordellii_R29426__.RAST.CDS.2559 or Paeniclostridium_sordellii_R29426__.RAST.CDS.1487 or Paeniclostridium_sordellii_R29426__.RAST.CDS.286 or Paeniclostridium_sordellii_R29426__.RAST.CDS.484

Subsystem: NAD metabolism